Organism: Seriola lalandi dorsalis. Proteins placed by automatic annotation (unreviewed entries).

Member: [heparan sulfate]-glucosamine N-sulfotransferase (EC 2.8.2.8). Genes: ENSSLDG00000003709.1 (A0A3B4WL99)
  alpha-D-glucosaminyl-[heparan sulfate](n) + 3'-phosphoadenylyl sulfate = N-sulfo-alpha-D-glucosaminyl-[heparan sulfate](n) + adenosine 3',5'-bisphosphate + 2 H(+) [RHEA:21980]
Member: protein xylosyltransferase (EC 2.4.2.26). Genes: ENSSLDG00000001015.1 (A0A3B4WBW3), ENSSLDG00000009519.1 (A0A3B4X7G6), ENSSLDG00000012358.1 (A0A3B4XHB4)
  L-seryl-[protein] + UDP-alpha-D-xylose = 3-O-(beta-D-xylosyl)-L-seryl-[protein] + UDP + H(+) [RHEA:50192]
Other members. Genes: ENSSLDG00000003978.1 (A0A3B4WKT4), ENSSLDG00000018320.1 (A0A3B4XY69)

Pathway: heparan sulfate biosynthesis (glycan metabolism) in Seriola lalandi dorsalis.
